A KEGG organism pathway
Organism: Clostridium thermosuccinogenes (Prokaryotes > Bacteria > Clostridia > Clostridium)
Genes are placed on KEGG's reference pathway by orthology. The organism may not use every step.

[Reaction sequence 1 (genes listed for only part of it)]
1. UDP => dUDP. dUDP + Thioredoxin disulfide + H2O <=> Thioredoxin + UDP (R02018, EC 1.17.4.1). Catalysed by ribonucleoside-diphosphate reductase alpha chain: CDO33_08155.
2. dUDP <=> dUTP. Reaction R02331. No gene is listed for this step.
3. dUTP => dUMP. dUTP + H2O <=> dUMP + Diphosphate (R02100, EC 3.6.1.23). Catalysed by dUTP diphosphatase: CDO33_01110.
4. dUMP => dTMP. 5,10-Methylenetetrahydrofolate + dUMP + NADPH + H+ <=> Tetrahydrofolate + dTMP + NADP+ (R06613, EC 2.1.1.148). Catalysed by thymidylate synthase (FAD): thyX (CDO33_04405).
5. dTMP => dTDP. ATP + dTMP <=> ADP + dTDP (R02094, EC 2.7.4.9). Catalysed by dTMP kinase: CDO33_00950.
6. dTDP <=> dTTP. Reaction R02093. No gene is listed for this step.

[Reaction sequence 2 (genes listed for only part of it)]
1. UMP <=> UDP. ATP + UMP <=> ADP + UDP (R00158, EC 2.7.4.22). Catalysed by uridylate kinase: CDO33_05910.
2. UDP <=> UTP. Reaction R00156. No gene is listed for this step.
3. UTP => CTP. ATP + UTP + Ammonia <=> ADP + Orthophosphate + CTP (R00571, EC 6.3.4.2). Catalysed by CTP synthase: CDO33_15765. Alternatively: ATP + UTP + L-Glutamine + H2O <=> ADP + Orthophosphate + CTP + L-Glutamate (R00573, EC 6.3.4.2). Catalysed by CTP synthase: CDO33_15765.
4. CTP <=> CDP. Reaction R00570. No gene is listed for this step.

[Further reactions]
* L-Glutamine => Carbamoyl phosphate. 2 ATP + L-Glutamine + HCO3- + H2O <=> 2 ADP + Orthophosphate + L-Glutamate + Carbamoyl phosphate (R00575, EC 6.3.5.5). Catalysed by carbamoyl-phosphate synthase large subunit: CDO33_03040, CDO33_07640; carbamoyl-phosphate synthase small subunit: CDO33_03045, CDO33_07635.
* Carbamoyl phosphate => N-Carbamoyl-L-aspartate. Carbamoyl phosphate + L-Aspartate <=> Orthophosphate + N-Carbamoyl-L-aspartate (R01397, EC 2.1.3.2). Catalysed by aspartate carbamoyltransferase catalytic subunit: CDO33_07620.
* N-Carbamoyl-L-aspartate <=> (S)-Dihydroorotate. (S)-Dihydroorotate + H2O <=> N-Carbamoyl-L-aspartate (R01993, EC 3.5.2.3). Catalysed by dihydroorotase: CDO33_07625.
* (S)-Dihydroorotate <=> Orotate. (S)-Dihydroorotate + NAD+ <=> Orotate + H+ + NADH (R01869, EC 1.3.1.14). Catalysed by dihydroorotate dehydrogenase electron transfer subunit: CDO33_07645; dihydroorotate dehydrogenase (NAD+) catalytic subunit: CDO33_07650.
* Orotidine 5'-phosphate => UMP. Orotidine 5'-phosphate <=> UMP + CO2 (R00965, EC 4.1.1.23). Catalysed by orotidine-5'-phosphate decarboxylase: pyrF (CDO33_07630).
* Uracil => UMP. UMP + Diphosphate <=> Uracil + 5-Phospho-alpha-D-ribose 1-diphosphate (R00966, EC 2.4.2.9). Catalysed by uracil phosphoribosyltransferase: CDO33_19245; pyrimidine operon attenuation protein / uracil phosphoribosyltransferase: CDO33_07615.
* Uridine => UMP. ATP + Uridine <=> ADP + UMP (R00964, EC 2.7.1.48). Catalysed by uridine kinase: CDO33_16110.
* Uridine => UMP. UTP + Uridine <=> UDP + UMP (R00967). Catalysed by uridine kinase: CDO33_16110.
* Uridine => UMP. GTP + Uridine <=> GDP + UMP (R00968, EC 2.7.1.48). Catalysed by uridine kinase: CDO33_16110.
* Uridine => UMP. ITP + Uridine <=> IDP + UMP (R00970). Catalysed by uridine kinase: CDO33_16110.
* Uridine <=> Uracil. Uridine + Orthophosphate <=> Uracil + alpha-D-Ribose 1-phosphate (R01876, EC 2.4.2.2). Catalysed by pyrimidine-nucleoside phosphorylase: deoA (CDO33_04560).
* Uridine => UMP. dGTP + Uridine <=> dGDP + UMP (R01880). Catalysed by uridine kinase: CDO33_16110.
* Uridine => UMP. dTTP + Uridine <=> dTDP + UMP (R02097). Catalysed by uridine kinase: CDO33_16110.
* Uridine => UMP. dCTP + Uridine <=> dCDP + UMP (R02327). Catalysed by uridine kinase: CDO33_16110.
* Uridine => UMP. dUTP + Uridine <=> dUDP + UMP (R02332). Catalysed by uridine kinase: CDO33_16110.
* dUMP => dUDP. ATP + dUMP <=> ADP + dUDP (R02098, EC 2.7.4.9). Catalysed by dTMP kinase: CDO33_00950.
* dUMP => Deoxyuridine. dUMP + H2O <=> Deoxyuridine + Orthophosphate (R02102, EC 3.1.3.89). Catalysed by 5'-deoxynucleotidase: CDO33_16430.
* Deoxyuridine <=> Uracil. Deoxyuridine + Orthophosphate <=> Uracil + 2-Deoxy-D-ribose 1-phosphate (R02484, EC 2.4.2.2). Catalysed by pyrimidine-nucleoside phosphorylase: deoA.
* dTMP => Thymidine. dTMP + H2O <=> Thymidine + Orthophosphate (R01569, EC 3.1.3.89). Catalysed by 5'-deoxynucleotidase: CDO33_16430.
* Thymidine <=> Thymine + 2-Deoxy-D-ribose 1-phosphate. Thymidine + Orthophosphate <=> Thymine + 2-Deoxy-D-ribose 1-phosphate (R01570, EC 2.4.2.2). Catalysed by pyrimidine-nucleoside phosphorylase: deoA.
* dTTP => dTMP. dTTP + H2O <=> dTMP + Diphosphate (R11323, EC 3.6.1.9, 3.6.1.-). Catalysed by nucleoside triphosphate diphosphatase: CDO33_00300; nucleoside triphosphate pyrophosphatase: maf (CDO33_15430).
* UTP => UMP. UTP + H2O <=> UMP + Diphosphate (R00662, EC 3.6.1.9, 3.6.1.-). Catalysed by nucleoside triphosphate diphosphatase: CDO33_00300; nucleoside triphosphate pyrophosphatase: maf.
* UTP => dUTP. UTP + Formate <=> dUTP + CO2 + H2O (R11635, EC 1.1.98.6). Catalysed by ribonucleoside-triphosphate reductase (formate): nrdD (CDO33_16740).
* CTP => CMP. CTP + H2O <=> CMP + Diphosphate (R00515, EC 3.6.1.9, 3.6.1.-). Catalysed by nucleoside triphosphate diphosphatase: CDO33_00300; nucleoside triphosphate pyrophosphatase: maf.
* Cytosine <=> Cytidine. Cytidine + Orthophosphate <=> Cytosine + alpha-D-Ribose 1-phosphate (R02296, EC 2.4.2.2). Catalysed by pyrimidine-nucleoside phosphorylase: deoA.
* Cytidine => CMP. ATP + Cytidine <=> ADP + CMP (R00513, EC 2.7.1.48). Catalysed by uridine kinase: CDO33_16110.
* Cytidine => CMP. UTP + Cytidine <=> UDP + CMP (R00516). Catalysed by uridine kinase: CDO33_16110.
* CMP <=> CDP. ATP + CMP <=> ADP + CDP (R00512, EC 2.7.4.25). Catalysed by CMP/dCMP kinase: CDO33_07255.
* CDP => dCDP. dCDP + Thioredoxin disulfide + H2O <=> Thioredoxin + CDP (R02024, EC 1.17.4.1). Catalysed by ribonucleoside-diphosphate reductase alpha chain: CDO33_08155.
* dCMP => dUMP. dCMP + H2O <=> dUMP + Ammonia (R01663, EC 3.5.4.12). Catalysed by dCMP deaminase: CDO33_19250.
* dCMP => Deoxycytidine. dCMP + H2O <=> Deoxycytidine + Orthophosphate (R01664, EC 3.1.3.89). Catalysed by 5'-deoxynucleotidase: CDO33_16430.
* dCMP <=> dCDP. ATP + dCMP <=> ADP + dCDP (R01665, EC 2.7.4.25). Catalysed by CMP/dCMP kinase: CDO33_07255.
* Deoxycytidine => Deoxyuridine. Deoxycytidine + H2O <=> Deoxyuridine + Ammonia (R02485, EC 3.5.4.5). Catalysed by cytidine deaminase: cdd (CDO33_08050).
* dCTP => dUTP. dCTP + H2O <=> dUTP + Ammonia (R02325, EC 3.5.4.13). Catalysed by dCTP deaminase: CDO33_18100.
* Cytidine => CMP. GTP + Cytidine <=> GDP + CMP (R00517, EC 2.7.1.48). Catalysed by uridine kinase: CDO33_16110.
* Cytidine => CMP. dATP + Cytidine <=> dADP + CMP (R01548). Catalysed by uridine kinase: CDO33_16110.
* Cytidine => Uridine. Cytidine + H2O <=> Uridine + Ammonia (R01878, EC 3.5.4.5). Catalysed by cytidine deaminase: cdd.
* Cytidine => CMP. dGTP + Cytidine <=> dGDP + CMP (R02091). Catalysed by uridine kinase: CDO33_16110.
* Cytidine => CMP. dCTP + Cytidine <=> dCDP + CMP (R02371). Catalysed by uridine kinase: CDO33_16110.
* Cytidine => CMP. dUTP + Cytidine <=> dUDP + CMP (R02372). Catalysed by uridine kinase: CDO33_16110.
* CTP => dCTP. CTP + Formate <=> dCTP + CO2 + H2O (R11636, EC 1.1.98.6). Catalysed by ribonucleoside-triphosphate reductase (formate): nrdD.
* 2',3'-Cyclic UMP => 3'-UMP. 2',3'-Cyclic UMP + H2O <=> 3'-UMP (R03538, EC 3.1.4.16). Catalysed by 2',3'-cyclic-nucleotide 2'-phosphodiesterase: CDO33_07585.
* 2',3'-Cyclic CMP => 3'-CMP. 2',3'-Cyclic CMP + H2O <=> 3'-CMP (R03929, EC 3.1.4.16). Catalysed by 2',3'-cyclic-nucleotide 2'-phosphodiesterase: CDO33_07585.

Name of this pathway: Pyrimidine metabolism - Clostridium thermosuccinogenes
KEGG pathway cthd00240
Class: Metabolism > Nucleotide metabolism
